Exopolysaccharide biosynthesis - Draconibacterium halophilum
KEGG pathway drc00543
Organism: Draconibacterium halophilum (Prokaryotes > Bacteria > Bacteroidota > Draconibacterium)
Projected from a reference pathway through KEGG orthologs, so not all of it need apply to this organism.
Only part of this genome's gene assignments is listed here.
Class: Metabolism > Glycan biosynthesis and metabolism

Extracellular polysaccharides or exopolysaccharides (EPS) are diverse macromolecules synthesized by microorganisms and secreted into the surrounding environment. Major parts of biofilms for bacterial communities are formed by exopolysaccharides, such as colonic acid, alginate, Psl polysaccharide, poly-N-acetyl-glucosamine and vibrio polysaccharide. Other examples of EPSs include amylovoran and stewartan in plant-pathogenic bacteria, as well as industrially used xanthan.

## Genes
* G0Q07_12280: serine acetyltransferase [K00640; EC 2.3.1.30]
* G0Q07_13385: glycosyltransferase family 2 protein [K11936; EC 2.4.1.-]
